Pathway: Endocytosis - Polyodon spathula (Mississippi paddlefish)
KEGG pathway pspa04144
Organism: Polyodon spathula (Mississippi paddlefish) (Eukaryotes > Animals > Fishes > other Actinopterygii)
Genes are placed on KEGG's reference pathway by orthology. The organism may not use every step.
Class: Cellular Processes > Transport and catabolism

Interactions and regulation (reference wiring, genes placed by orthology)
  Key: -> activation, -| inhibition, => induced expression, =| repressed expression, --- binding, -+- dissociation, ..> indirect effect, -/- lost interaction, ... state change.
  tgfbr2b group (tgfbr2b, tgfbr2l, 121313088 [TGFBR1], 121314569 [TGFBR1], 121314717 [TGFBR2], 121322837 [TGFBR2]) phosphorylates smad2 group (smad2, 121303852 [SMAD2], 121294921 [SMAD3], 121299241 [SMAD3])
  the complex of sh3kbp1 + sh3gl3b group (sh3gl3b, sh3glb2b, 121294322 [SH3GL], 121301029 [SH3GL], 121326875 [SH3GLB1], 121331090 [SH3GLB1]) + cbl group (cbl, 121302617 [CBL], 121298777 [CBLB], 121302581 [CBLB]) --- fgfr2 group (fgfr2, igf1ra, 121313118 [EGFR], 121314598 [EGFR], 121298148 [PDGFRA], 121320036 [PDGFRA], 121321987 [FGFR2], 121325532 [FGFR3], 121330903 [FGFR3], 121296992 [FGFR4], 121324997 [FGFR4], 121294410 [IGF1R])
  121296540 [EPN] --- fgfr2 group
  rnf41 group (cbl, rnf41, 121302617 [CBL], 121298777 [CBLB], 121302581 [CBLB], 121294702 [NEDD4], 121299165 [NEDD4], 121304555 [NEDD4L], 121318113 [NEDD4L], 121317976 [MDM2], 121320080 [MDM2], 121294705 [TRAF6], 121329873 [TRAF6], 121298016 [ITCH], 121319263 [ITCH], 121295547 [SMURF], 121296358 [SMURF], 121300858 [SMURF], 121330930 [SMURF], 121312708 [WWP1], 121314160 [WWP1]) ubiquitinates fgfr2 group
  ldlrap1b group (ldlrap1b, si:dkey-19b23.8, 121306464 [LDLRAP1], 121316186 [LDLRAP1], 121317319 [LDLRAP1]) --- 121309152 [LDLR]
  The complex of grk1b group (grk1b, 121320885 [GRK1_7], 121323128 [GRK1_7], 121326626 [GRK1_7], 121327712 [GRK1_7], 121307722 [ADRBK], 121307723 [ADRBK], 121296931 [GRK4_5_6], 121324752 [GRK4_5_6], 121325075 [GRK4_5_6], 121325156 [GRK4_5_6], 121330478 [GRK4_5_6]) + arrb1/121305701 [ARRB]/121306612 [ARRB] phosphorylates cxcr2 group (cxcr2, 121316933 [CXCR2], 121321393 [CXCR2], 121321586 [CXCR2], 121322624 [CXCR2], 121322314 [CXCR4], 121323684 [CXCR4])
  121298068 [RHOA] group (121298068 [RHOA], 121300002 [RHOA], 121305409 [RHOA], 121328543 [RHOA], 121328614 [RHOA]) --- il2rb
  ehd1b --- 121294236 [RAB11FIP1_2_5]/121302992 [RAB11FIP1_2_5]
  121294236 [RAB11FIP1_2_5]/121302992 [RAB11FIP1_2_5] --- rab11al/121294623 [RAB11A]
  121296392 [VPS4] group (121296392 [VPS4], 121313101 [VPS4], 121314581 [VPS4], 121325468 [VPS4]) --- vta1/121315890 [VTA1]
  mvb12bb/mvb12a --- 121314712 [PDCD6IP]
  121312714 [CHMP4C]/121314175 [CHMP4C] --- 121314712 [PDCD6IP]

Genes
  121300517: phosphatidylinositol 4-phosphate 5-kinase type-1 gamma-like [K00889; EC 2.7.1.68]
  121301418: phosphatidylinositol 4-phosphate 5-kinase type-1 gamma-like isoform X1 [K00889; EC 2.7.1.68]
  121303162: phosphatidylinositol 4-phosphate 5-kinase type-1 beta-like [K00889; EC 2.7.1.68]
  121309838: phosphatidylinositol 4-phosphate 5-kinase type-1 alpha-like isoform X1 [K00889; EC 2.7.1.68]
  pip5k1bb (121314896): phosphatidylinositol 4-phosphate 5-kinase type-1 beta isoform X1 [K00889; EC 2.7.1.68]
  grk1b (121306522): rhodopsin kinase GRK1b isoform X1 [K00909; EC 2.7.11.14]
  121320885: rhodopsin kinase GRK1-like [K00909; EC 2.7.11.14]
  121323128: LOW QUALITY PROTEIN: rhodopsin kinase grk7a-like [K00909; EC 2.7.11.14]
  121326626: rhodopsin kinase grk7-a-like [K00909; EC 2.7.11.14]
  121327712: rhodopsin kinase GRK1-like [K00909; EC 2.7.11.14]
  121307722: beta-adrenergic receptor kinase 2 [K00910; EC 2.7.11.15]
  121307723: beta-adrenergic receptor kinase 2 [K00910; EC 2.7.11.15]
  121305648: phospholipase D1-like [K01115; EC 3.1.4.4]
  121322911: phospholipase D1-like isoform X1 [K01115; EC 3.1.4.4]
  pld1a (121327426): phospholipase D1a isoform X1 [K01115; EC 3.1.4.4]
  121303525: dynamin-1 isoform X1 [K01528; EC 3.6.5.5]
  121307062: dynamin-1-like isoform X1 [K01528; EC 3.6.5.5]
  dnm3a (121327052): LOW QUALITY PROTEIN: dynamin 3a [K01528; EC 3.6.5.5]
  121330904: LOW QUALITY PROTEIN: dynamin-3-like [K01528; EC 3.6.5.5]
  121294911: GTPase HRas [K02833]
  hrasb (121330312): HRas proto-oncogene, GTPase b [K02833]
  121294705: TNF receptor-associated factor 6-like [K03175; EC 2.3.2.27]
  121329873: TNF receptor-associated factor 6-like [K03175; EC 2.3.2.27]
  121298079: heat shock 70 kDa protein-like [K03283]
  121298099: heat shock 70 kDa protein [K03283]
  121298556: heat shock cognate 71 kDa protein-like [K03283]
  121303974: heat shock cognate 70 kDa protein [K03283]
  121309497: heat shock cognate 70 kDa protein-like [K03283]
  121319201: heat shock 70 kDa protein-like [K03283]
  121319202: heat shock 70 kDa protein-like [K03283]
  121319203: heat shock 70 kDa protein-like [K03283]
  121319204: heat shock 70 kDa protein-like [K03283]
  121319206: heat shock 70 kDa protein-like [K03283]
  121322314: C-X-C chemokine receptor type 4-like [K04189]
  121323684: C-X-C chemokine receptor type 4-like [K04189]
  121311053: partitioning defective 3 homolog isoform X1 [K04237]
  121314090: partitioning defective 3 homolog isoform X1 [K04237]
  121313118: epidermal growth factor receptor-like isoform X1 [K04361; EC 2.7.10.1]
  121314598: epidermal growth factor receptor-like [K04361; EC 2.7.10.1]
  121298148: platelet-derived growth factor receptor alpha-like isoform X1 [K04363; EC 2.7.10.1]
  121320036: platelet-derived growth factor receptor alpha-like isoform X1 [K04363; EC 2.7.10.1]
  tgfbr2b (121312913): TGF-beta receptor type-2 [K04388; EC 2.7.11.30]
  121314717: TGF-beta receptor type-2-like isoform X1 [K04388; EC 2.7.11.30]
  tgfbr2l (121322376): TGF-beta receptor type-2 [K04388; EC 2.7.11.30]
  121322837: TGF-beta receptor type-2-like [K04388; EC 2.7.11.30]
  121296521: cell division control protein 42 homolog [K04393]
  121325747: cell division control protein 42 homolog [K04393]
  121328533: cell division control protein 42 homolog isoform X1 [K04393]
  cdc42 (121328616): cell division control protein 42 homolog isoform X1 [K04393]
  121305701: beta-arrestin [K04439]
  121306612: beta-arrestin [K04439]
  arrb1 (121320364): beta-arrestin-1 isoform X1 [K04439]
  121303852: mothers against decapentaplegic homolog 2 [K04500]
  smad2 (121314339): mothers against decapentaplegic homolog 2 isoform X1 [K04500]
  121298068: Ras homolog gene family, member A [K04513]
  121300002: Ras homolog gene family, member A [K04513]
  121305409: Ras homolog gene family, member A [K04513]
  121328543: Ras homolog gene family, member A [K04513]
  121328614: Ras homolog gene family, member A [K04513]
  cltb (121297580): clathrin light chain B [K04645]
  121325021: clathrin light chain B [K04645]
  121299905: clathrin heavy chain 1-like [K04646]
  121313088: TGF-beta receptor type-1-like [K04674; EC 2.7.11.30]
  121314569: TGF-beta receptor type-1-like [K04674; EC 2.7.11.30]
  121295547: E3 ubiquitin-protein ligase SMURF2 isoform X1 [K04678; EC 2.3.2.26]
  121296358: E3 ubiquitin-protein ligase SMURF2-like isoform X1 [K04678; EC 2.3.2.26]
  121300858: LOW QUALITY PROTEIN: E3 ubiquitin-protein ligase SMURF1-like [K04678; EC 2.3.2.26]
  121330930: E3 ubiquitin-protein ligase SMURF1 isoform X1 [K04678; EC 2.3.2.26]
  121306483: zinc finger FYVE domain-containing protein 16-like [K04679]
  121312779: zinc finger FYVE domain-containing protein 16-like [K04679]
  121327244: zinc finger FYVE domain-containing protein 9-like isoform X1 [K04679]
  121331053: zinc finger FYVE domain-containing protein 9-like isoform X1 [K04679]
  121302617: E3 ubiquitin-protein ligase CBL-B-A-like [K04707; EC 2.3.2.27]
  cbl (121309453): E3 ubiquitin-protein ligase CBL isoform X1 [K04707; EC 2.3.2.27]
  121316933: C-X-C chemokine receptor type 1-like [K05050]
  121321393: C-X-C chemokine receptor type 2-like [K05050]
  121321586: C-X-C chemokine receptor type 1-like [K05050]
  cxcr2 (121322603): C-X-C chemokine receptor type 1 isoform X1 [K05050]
  121322624: C-X-C chemokine receptor type 2-like [K05050]
  il2rb (121309365): interleukin 2 receptor beta [K05069]
  121294410: insulin-like growth factor 1 receptor [K05087; EC 2.7.10.1]
  igf1ra (121298882): insulin-like growth factor 1a receptor isoform X1 [K05087; EC 2.7.10.1]
  121321987: LOW QUALITY PROTEIN: fibroblast growth factor receptor 2-like [K05093; EC 2.7.10.1]
  fgfr2 (121326089): fibroblast growth factor receptor 2 isoform X1 [K05093; EC 2.7.10.1]
  121325532: fibroblast growth factor receptor 3 isoform X1 [K05094; EC 2.7.10.1]
  121330903: fibroblast growth factor receptor 3-like isoform X1 [K05094; EC 2.7.10.1]
  121296992: fibroblast growth factor receptor 4-like [K05095; EC 2.7.10.1]
  121324997: fibroblast growth factor receptor 4-like [K05095; EC 2.7.10.1]
  121298016: E3 ubiquitin-protein ligase Itchy isoform X1 [K05632; EC 2.3.2.26]
  121319263: E3 ubiquitin-protein ligase Itchy-like isoform X1 [K05632; EC 2.3.2.26]
  121312708: NEDD4-like E3 ubiquitin-protein ligase WWP1 isoform X1 [K05633; EC 2.3.2.26]
  121314160: NEDD4-like E3 ubiquitin-protein ligase WWP1 isoform X1 [K05633; EC 2.3.2.26]
  121297902: proto-oncogene tyrosine-protein kinase Src-like isoform X1 [K05704; EC 2.7.10.2]
  121319190: proto-oncogene tyrosine-protein kinase Src-like [K05704; EC 2.7.10.2]
  git1 (121308699): ARF GTPase-activating protein GIT1 isoform X1 [K05737]
  121303547: actin related protein 2/3 complex, subunit 5 [K05754]
  121303631: actin related protein 2/3 complex, subunit 5 [K05754]
  121327263: actin related protein 2/3 complex, subunit 5 [K05754]
  121331020: actin related protein 2/3 complex, subunit 5 [K05754]
  121297196: actin related protein 2/3 complex, subunit 3 [K05756]
  121300050: actin related protein 2/3 complex, subunit 3 [K05756]
  121296009: actin related protein 2/3 complex, subunit 1A/1B [K05757]
  121301041: actin related protein 2/3 complex, subunit 1A/1B [K05757]
  121301216: actin related protein 2/3 complex, subunit 1A/1B [K05757]
  arpc1b (121330847): actin-related protein 2/3 complex subunit 1B [K05757]
  121331286: actin related protein 2/3 complex, subunit 1A/1B [K05757]
  121321930: actin related protein 2/3 complex, subunit 2 [K05758]
  121322817: actin related protein 2/3 complex, subunit 2 [K05758]
  121323120: protein kinase C iota type isoform X1 [K06069; EC 2.7.11.13]
  121326834: protein kinase C iota type-like isoform X1 [K06069; EC 2.7.11.13]
  pard6a (121296188): partitioning defective 6 homolog alpha [K06093]
  121298171: partitioning defective 6 homolog beta-like [K06093]
  121313338: partitioning defective 6 homolog gamma-like isoform X1 [K06093]
  121314831: partitioning defective 6 homolog gamma-like [K06093]
  121319220: partitioning defective 6 homolog beta-like [K06093]
  121326224: partitioning defective 6 homolog alpha-like [K06093]
  igf2r (121317029): insulin-like growth factor 2 receptor [K06564]
  121317976: E3 ubiquitin-protein ligase Mdm2-like isoform X1 [K06643; EC 2.3.2.27]
  121320080: E3 ubiquitin-protein ligase Mdm2-like isoform X1 [K06643; EC 2.3.2.27]
  121301435: major histocompatibility complex class I-related gene protein-like isoform X1 [K06751]
  rab35b (121297109): Ras-related protein Rab-35 [K07876]
  121300011: Ras-related protein Rab-35 [K07876]
  si:dkey-16l2.16 (121306851): Ras-related protein Rab-35 [K07876]
  121322407: ras-related protein Rab-5B-like [K07888]
  121297742: ras-related protein Rab-22A-like [K07891]
  121298087: ras-related protein rab7-like [K07897; EC 3.6.5.2]
  zgc:100918 (121305510): ras-related protein Rab-7a isoform X1 [K07897; EC 3.6.5.2]
  si:dkey-13a21.4 (121305519): ras-related protein Rab-7a [K07897; EC 3.6.5.2]
  121328802: ras-related protein rab7 [K07897; EC 3.6.5.2]
  121301190: ras-related protein Rab-8A-like [K07901]
  rab8a (121301668): ras-related protein Rab-8A [K07901]
  121317464: ras-related protein Rab-10-like [K07903]
  121294623: Ras-related protein Rab-11A [K07904]
  rab11al (121309955): Ras-related protein Rab-11A [K07904]
  121324511: ADP-ribosylation factor-like [K07937]
  121319937: ADP-ribosylation factor 4-like [K07939]
  121296931: G protein-coupled receptor kinase 6-like isoform X1 [K08291; EC 2.7.11.16]
  121324752: G protein-coupled receptor kinase 6-like isoform X1 [K08291; EC 2.7.11.16]
  121325075: G protein-coupled receptor kinase 4-like isoform X1 [K08291; EC 2.7.11.16]
  121325156: G protein-coupled receptor kinase 5-like isoform X1 [K08291; EC 2.7.11.16]
  121330478: G protein-coupled receptor kinase 4-like [K08291; EC 2.7.11.16]
  dnajc6 (121327275): putative tyrosine-protein phosphatase auxilin isoform X1 [K09526]
  121330960: putative tyrosine-protein phosphatase auxilin isoform X1 [K09526]
  121294526: protein PML-like [K10054; EC 2.3.2.-]
  121294899: protein PML-like isoform X1 [K10054; EC 2.3.2.-]
  121295091: protein PML-like isoform X1 [K10054; EC 2.3.2.-]
  121299280: protein PML-like [K10054; EC 2.3.2.-]
  kif5ab (121308985): kinesin family member 5 (plus-end-directed kinesin ATPase) [K10396; EC 5.6.1.3]
  121311236: kinesin family member 5 (plus-end-directed kinesin ATPase) [K10396; EC 5.6.1.3]
  121314094: kinesin family member 5 (plus-end-directed kinesin ATPase) [K10396; EC 5.6.1.3]
  si:ch211-63b16.4 (121317265): kinesin family member 5 (plus-end-directed kinesin ATPase) [K10396; EC 5.6.1.3]
  kif5c (121321412): kinesin family member 5 (plus-end-directed kinesin ATPase) [K10396; EC 5.6.1.3]
  121323008: kinesin family member 5 (plus-end-directed kinesin ATPase) [K10396; EC 5.6.1.3]
  121294702: E3 ubiquitin-protein ligase NEDD4-like isoform X1 [K10591; EC 2.3.2.26]
  121299165: E3 ubiquitin-protein ligase NEDD4-like isoform X1 [K10591; EC 2.3.2.26]
  121294322: endophilin-A3-like isoform X1 [K11247]
  sh3gl3b (121298764): endophilin-A3b isoform X1 [K11247]
  121301029: endophilin-A2-like [K11247]
  121326875: endophilin-B1-like isoform X1 [K11248]
  121331090: endophilin-B1-like isoform X1 [K11248]
  ap2b1 (121308468): AP-2 complex subunit beta-1 [K11825]
  121307603: AP-2 complex subunit mu-like isoform X1 [K11826]
  121308017: AP-2 complex subunit mu isoform X1 [K11826]
  ap2s1 (121303707): AP-2 complex subunit sigma-1 [K11827]
  121304878: AP-2 complex subunit sigma-1 [K11827]
  121294456: ubiquitin carboxyl-terminal hydrolase 8-like isoform X1 [K11839; EC 3.4.19.12]
  121298968: ubiquitin carboxyl-terminal hydrolase 8-like isoform X1 [K11839; EC 3.4.19.12]
  121302234: STAM-binding protein-like A isoform X1 [K11866; EC 3.4.19.12]
  121302968: STAM-binding protein-like A isoform X1 [K11866; EC 3.4.19.12]
  rnf41 (121308812): E3 ubiquitin-protein ligase NRDP1 isoform X1 [K11981; EC 2.3.2.27]
  121295368: hepatocyte growth factor-regulated tyrosine kinase substrate-like isoform X1 [K12182]
  121297453: ESCRT-I complex subunit VPS37 [K12185]
  121298369: ESCRT-I complex subunit VPS37 [K12185]
  vps37ba (121300029): ESCRT-I complex subunit VPS37 [K12185]
  vps37c (121302133): ESCRT-I complex subunit VPS37 [K12185]
  vps37d (121305050): ESCRT-I complex subunit VPS37 [K12185]
  121320236: ESCRT-I complex subunit VPS37 [K12185]
  mvb12bb (121306731): ESCRT-I complex subunit MVB12 [K12186]
  mvb12a (121309100): ESCRT-I complex subunit MVB12 [K12186]
  snf8 (121301924): ESCRT-II complex subunit VPS22 [K12188]
  121301759: ESCRT-II complex subunit VPS25 [K12189]
  vps25 (121324749): ESCRT-II complex subunit VPS25 [K12189]
  121321354: vacuolar protein-sorting-associated protein 36-like [K12190]
  chmp2a (121305983): charged multivesicular body protein 2A [K12191]
  121296392: vacuolar protein sorting-associated protein 4A [K12196]
  121313101: vacuolar protein sorting-associated protein 4B [K12196]
  121314581: vacuolar protein sorting-associated protein 4B-like [K12196]
  121325468: vacuolar protein sorting-associated protein 4A-like isoform X1 [K12196]
  121315890: vacuolar protein sorting-associated protein VTA1 [K12199]
  vta1 (121317015): vacuolar protein sorting-associated protein VTA1 [K12199]
  121314712: programmed cell death 6-interacting protein-like isoform X1 [K12200]
  sh3kbp1 (121302900): SH3 domain-containing kinase-binding protein 1 [K12470]
  121296540: epsin-3-like isoform X1 [K12471]
  121309152: low-density lipoprotein receptor [K12473]
  ldlrap1b (121303300): low density lipoprotein receptor adapter protein 1 [K12474]
  si:dkey-19b23.8 (121305583): low density lipoprotein receptor adapter protein 1 [K12474]
  121306464: low density lipoprotein receptor adapter protein 1 [K12474]
  121316186: low density lipoprotein receptor adapter protein 1 [K12474]
  121317319: low density lipoprotein receptor adapter protein 1 [K12474]
  121324423: EH domain-containing protein 4 [K12477]
  121319703: early endosome antigen 1-like isoform X1 [K12478]
  vps45 (121306993): vacuolar protein sorting-associated protein 45 [K12479]
  121308460: Rab GTPase-binding effector protein 1 [K12480]
  ehd1b (121310145): EH domain-containing protein 1 [K12483]
  121294236: uncharacterized protein LOC121294236 isoform X1 [K12484]
  121302992: rab11 family-interacting protein 1-like [K12484]
  121315735: stromal membrane-associated protein 1-like isoform X1 [K12486]
  121316832: stromal membrane-associated protein 1-like [K12486]
  121297589: ARF GTPase-activating protein GIT2-like isoform X1 [K12487]
  121299627: ARF GTPase-activating protein GIT2-like isoform X1 [K12487]
  121303341: arf-GAP with SH3 domain, ANK repeat and PH domain-containing protein 1-like [K12488]
  acap1 (121306492): arf-GAP with coiled-coil, ANK repeat and PH domain-containing protein 1 isoform X1 [K12489]
  121322628: arf-GAP with coiled-coil, ANK repeat and PH domain-containing protein 2-like isoform X1 [K12489]
  zgc:162872 (121323286): BAR_ACAPs and ArfGap_ACAP domain-containing protein isoform X1 [K12489]
  121314324: arf-GAP with GTPase, ANK repeat and PH domain-containing protein 3-like isoform X1 [K12491]
  arfgap1 (121297958): ADP-ribosylation factor GTPase-activating protein 1 [K12492]
  121320161: ADP-ribosylation factor GTPase-activating protein 1 [K12492]
  121304555: E3 ubiquitin-protein ligase NEDD4-like isoform X1 [K13305; EC 2.3.2.26]
  121318113: E3 ubiquitin-protein ligase NEDD4-like [K13305; EC 2.3.2.26]
  folr (121302728): folate receptor [K13649]
  rtbdn (121304458): retbindin [K13649]
  121326541: riboflavin-binding protein-like [K13649]
  121330657: riboflavin-binding protein-like [K13649]
  pip5kl1 (121309652): phosphatidylinositol 4-phosphate 5-kinase-like protein 1 isoform X1 [K13712; EC 2.7.1.68]
  121310052: actin-related protein 2 [K17260]
  121310053: actin-related protein 2 [K17260]
  121316120: actin-related protein 2 [K17260]
  121317244: actin-related protein 2 [K17260]
  agap2 (121308978): arf-GAP with GTPase, ANK repeat and PH domain-containing protein 2 isoform X1 [K17848]
  121294635: sorting nexin-1-like [K17917]
  121299108: sorting nexin-1-like [K17917]
  121302515: sorting nexin-2 isoform X1 [K17917]
  121315439: sorting nexin-2-like isoform X1 [K17917]
  121295621: sorting nexin-12-like isoform X1 [K17918]
  snx3 (121316297): sorting nexin-3 [K17918]
  121317415: sorting nexin-3 [K17918]
  121318893: sorting nexin-12 isoform X1 [K17918]
  121322379: sorting nexin-4-like [K17919]
  121322999: sorting nexin-4-like [K17919]
  si:dkey-28n18.9 (121298234): sorting nexin-5 isoform X1 [K17920]
  121306300: sorting nexin-32-like [K17920]
  121315715: sorting nexin-5-like [K17920]
  121316801: sorting nexin-5-like isoform X1 [K17920]
  121324596: sorting nexin-6 [K17920]
  121329994: sorting nexin-6-like [K17920]
  121295533: arf-GAP with Rho-GAP domain, ANK repeat and PH domain-containing protein 1-like isoform X1 [K18439]
  121302652: arf-GAP with Rho-GAP domain, ANK repeat and PH domain-containing protein 1-like isoform X1 [K18439]
  121318848: arf-GAP with Rho-GAP domain, ANK repeat and PH domain-containing protein 1-like [K18439]
  arap2 (121329142): Arf-GAP with Rho-GAP domain, ANK repeat and PH domain-containing protein 2 [K18440]
  121307578: cytohesin-1-like [K18441]
  cyth1b (121307593): cytohesin-1b isoform X1 [K18441]
  gbf1 (121326214): Golgi-specific brefeldin A-resistance guanine nucleotide exchange factor 1 [K18443]
  wash1 (121317835): WASH complex subunit 1 [K18461]
  washc2c (121325502): WASH complex subunit 2 [K18462]
  washc3 (121318432): WASH complex subunit 3 [K18463]
  washc5 (121314609): WASH complex subunit 5 [K18464]
  washc4 (121319631): WASH complex subunit 4 [K18465]
  vps26a (121325634): vacuolar protein sorting-associated protein 26A [K18466]
  121296190: vacuolar protein sorting-associated protein 35-like [K18468]
  121325658: vacuolar protein sorting-associated protein 35 [K18468]
  121310187: actin-related protein 3 [K18584]
  121314056: actin-related protein 3 [K18584]
  121322367: actin-related protein 3 [K18584]
  121322931: actin-related protein 3 [K18584]
  121328449: protein kinase C zeta type-like [K18952; EC 2.7.11.13]
  prkcz (121328637): protein kinase C zeta type isoform X1 [K18952; EC 2.7.11.13]
  sparta (121302796): spartin [K19366]
  121301749: LOW QUALITY PROTEIN: WAS/WASL-interacting protein family member 2-like [K19475]
  121322212: WAS/WASL-interacting protein family member 1-like [K19475]
  121323524: WAS/WASL-interacting protein family member 1-like isoform X1 [K19475]
  sh3glb2b (121309695): endophilin-B2 [K21269]
  121298777: E3 ubiquitin-protein ligase CBL-B-like isoform X1 [K22517; EC 2.3.2.27]
  121302581: E3 ubiquitin-protein ligase CBL-B-like [K22517; EC 2.3.2.27]
  121304497: dynamin-2-like [K23484; EC 3.6.5.5]
  121310203: dynamin-2-like [K23484; EC 3.6.5.5]
  121294921: mothers against decapentaplegic homolog 3 [K23605]
  121299241: mothers against decapentaplegic homolog 3 [K23605]
  121318321: neural Wiskott-Aldrich syndrome protein [K23612]
  wasla (121319782): LOW QUALITY PROTEIN: WASP like actin nucleation promoting factor a [K23612]
  si:dkey-197j19.6 (121328341): wiskott-Aldrich syndrome protein [K23612]
  121312714: charged multivesicular body protein 4c-like [K24782]
  121314175: charged multivesicular body protein 4c-like [K24782]
